Glycerol Metabolism (SMP0422295)

Organism: Bacteroides sp. 1_1_30
Category: Metabolite Pathway / Metabolic
Propagated by homology from SMP0000931

Reactions among these elements
1. Dihydroxyacetone phosphate <=> D-Glyceraldehyde 3-phosphate; catalyst: Triosephosphate isomerase, triosephosphate isomerase
2. D-Glyceraldehyde 3-phosphate + NAD => Glyceric acid 1,3-biphosphate + Phosphate + NADH; catalyst: Glyceraldehyde-3-phosphate dehydrogenase
3. Glyceric acid 1,3-biphosphate + Adenosine diphosphate => Adenosine triphosphate + 3-Phosphoglyceric acid; catalyst: phosphoglycerate kinase
4. 3-Phosphoglyceric acid => 2-Phospho-D-glyceric acid; catalyst: 2,3-bisphosphoglycerate-independent phosphoglycerate mutase
5. 2-Phospho-D-glyceric acid => Phosphoenolpyruvic acid + Water; catalyst: enolase
6. Phosphoenolpyruvic acid + Adenosine diphosphate + Hydrogen Ion => Adenosine triphosphate + Pyruvic acid; catalyst: pyruvate kinase, Pyruvate kinase
7. NAD + Coenzyme A + Pyruvic acid => Acetyl-CoA + Carbon dioxide + NADH
8. Dihydroxyacetone phosphate + NADH + Hydrogen Ion <=> Glycerol 3-phosphate + NAD; catalyst: Glycerol-3-phosphate dehydrogenase
9. β-D-Glucose 6-phosphate <=> Fructose 6-phosphate; catalyst: Glucose-6-phosphate isomerase
10. Fructose 6-phosphate + Adenosine triphosphate => Fructose 1,6-bisphosphate + Hydrogen Ion + Adenosine diphosphate; catalyst: ATP-dependent 6-phosphofructokinase

Proteins
Aquaporin Z; Phosphoribosylformylglycinamidine synthase; Phosphoglycerate kinase; Enolase; Pyruvate kinase; Carbohydrate kinase; Oxidoreductase; Amine oxidase; Glycerol-3-phosphate dehydrogenase; ATP-dependent 6-phosphofructokinase; Ribokinase; Fructose-bisphosphate aldolase class 1; Fructose-bisphosphate aldolase; Triosephosphate isomerase; Glyceraldehyde-3-phosphate dehydrogenase; 2,3-bisphosphoglycerate-dependent phosphoglycerate mutase; 2,3-bisphosphoglycerate-independent phosphoglycerate mutase; Glucose-6-phosphate isomerase; Iron ABC transporter permease; Pgi

Genes in the diagram
HMPREF0127_02202, HMPREF0127_04334

Compounds and other labels in the diagram
2-Phospho-D-glyceric acid; 3-Phosphoglyceric acid; Acetyl-CoA; Adenosine diphosphate; Adenosine monophosphate; Adenosine triphosphate; a glycerophosphodiester; Alcohol; Calcium; Carbon dioxide; Coenzyme A; D-Glyceraldehyde 3-phosphate; Dihydroxyacetone phosphate; FAD; Fructose 1,6-bisphosphate; Fructose 6-phosphate; Glyceric acid 1,3-biphosphate; Glycerol; Glycerol 3-phosphate; Hydrogen Ion; Magnesium; Menaquinol 8; menaquinone-8; NAD; NADH; Phosphate; Phosphoenolpyruvic acid; Protein; Pyruvic acid; Ubiquinol-1; Ubiquinone-1; Water; β-D-Glucose 6-phosphate

Summary
Glycerol metabolism starts with glycerol is introduced into the cytoplasm through a glycerol channel GlpF Glycerol is then phosphorylated through an ATP mediated glycerol kinase resulting in a Glycerol 3-phosphate. This compound can also be obtained through a glycerophosphodiester reacting with water through a glycerophosphoryl diester phosphodiesterase or it can also be introduced into the cytoplasm through a glycerol-3-phosphate:phosphate antiporter. Glycerol 3-phosphate is then metabolized into a dihydroxyacetone phosphate in both aerobic or anaerobic conditions. In anaerobic conditions the metabolism is done through the reaction of glycerol 3-phosphate with a menaquinone mediated by a glycerol-3-phosphate dehydrogenase protein complex. In aerobic conditions, the metabolism is done through the reaction of glycerol 3-phosphate with ubiquinone mediated by a glycerol-3-phosphate dehydrogenase [NAD(P]+]. Dihydroxyacetone phosphate is then introduced into the fructose metabolism by turning a dihydroxyacetone into an isomer through a triosephosphate isomerase resulting in a D-glyceraldehyde 3-phosphate which in turn reacts with a phosphate through a NAD dependent Glyceraldehyde 3-phosphate dehydrogenase resulting in a glyceric acid 1,3-biphosphate. This compound is desphosphorylated by a phosphoglycerate kinase resulting in a 3-phosphoglyceric acid.This compound in turn can either react with a 2,3-bisphosphoglycerate-independent phosphoglycerate mutase or a 2,3-bisphosphoglycerate-independent phosphoglycerate mutase resulting in a 2-phospho-D-glyceric acid. This compound interacts with an enolase resulting in a phosphoenolpyruvic acid and water. Phosphoenolpyruvic acid can react either through a AMP driven phosphoenoylpyruvate synthase or a ADP driven pyruvate kinase protein complex resulting in a pyruvic acid. Pyruvic acid reacts with CoA through a NAD driven pyruvate dehydrogenase complex resulting in a carbon dioxide and a Acetyl-CoA which gets incorporated into the TCA cycle pathway.